Target: RPRD1A
Organism: Homo sapiens
Evidence: text mining, prediction, high-throughput screens or automatic expansion of pathway diagrams; not curated as such by hand
Identifier: Q96P16
Protein name: Regulation of nuclear pre-mRNA domain-containing protein 1A

Text-mined or predicted regulation:
1. Transcription factors without a cited paper, each regulates transcription of RPRD1A: CEBPA, CTCF, EGR1, ETS1, FOS, GATA2, GATA3, SPI1, TAL1, TFAP2C [PAZAR, DoRothEA confidence D]; HOXB13, MEF2B [ReMap, DoRothEA confidence D]